Organism: Brachypodium distachyon
Source: MapMan bin assignment (PLAZA 5.0)

Genes assigned to this bin (1):
- LOC100832669 (glutamate--tRNA ligase, chloroplastic/mitochondrial)

MapMan bin: Coenzyme metabolism > tetrapyrrol biosynthesis > 5-aminolevulinic acid formation > glutamyl-tRNA synthetase (GluRS)
Identifier: 7.12.1.1
Parent bin: Coenzyme metabolism > tetrapyrrol biosynthesis > 5-aminolevulinic acid formation
